A KEGG organism pathway
Organism: Paracoccus homiensis (Prokaryotes > Bacteria > Alphaproteobacteria > Paracoccus)
The steps and any description are KEGG's general ones. This genome's genes are matched to them by orthology.
Only part of this genome's gene assignments is listed here.

## Reactions
* (2E)-5-Methylhexa-2,4-dienoyl-CoA => 3-Hydroxy-5-methylhex-4-enoyl-CoA. (2E)-5-Methylhexa-2,4-dienoyl-CoA + H2O <=> 3-Hydroxy-5-methylhex-4-enoyl-CoA (R08093, EC 4.2.1.17). Catalysed by 3-hydroxyacyl-CoA dehydrogenase / enoyl-CoA hydratase / 3-hydroxybutyryl-CoA epimerase: ACLISE_08970.
* 3-Hydroxy-5-methylhex-4-enoyl-CoA => 5-Methyl-3-oxo-4-hexenoyl-CoA. 3-Hydroxy-5-methylhex-4-enoyl-CoA + NAD+ <=> 5-Methyl-3-oxo-4-hexenoyl-CoA + NADH + H+ (R08094, EC 1.1.1.35). Catalysed by 3-hydroxyacyl-CoA dehydrogenase / enoyl-CoA hydratase / 3-hydroxybutyryl-CoA epimerase: ACLISE_08970.
* cis-2-Methyl-5-isopropylhexa-2,5-dienoyl-CoA => 3-Hydroxy-2,6-dimethyl-5-methylene-heptanoyl-CoA. cis-2-Methyl-5-isopropylhexa-2,5-dienoyl-CoA + H2O <=> 3-Hydroxy-2,6-dimethyl-5-methylene-heptanoyl-CoA (R06411, EC 4.2.1.17). Catalysed by 3-hydroxyacyl-CoA dehydrogenase / enoyl-CoA hydratase / 3-hydroxybutyryl-CoA epimerase: ACLISE_08970.
* trans-2-Methyl-5-isopropylhexa-2,5-dienoyl-CoA => 3-Hydroxy-2,6-dimethyl-5-methylene-heptanoyl-CoA. trans-2-Methyl-5-isopropylhexa-2,5-dienoyl-CoA + H2O <=> 3-Hydroxy-2,6-dimethyl-5-methylene-heptanoyl-CoA (R06412, EC 4.2.1.17). Catalysed by 3-hydroxyacyl-CoA dehydrogenase / enoyl-CoA hydratase / 3-hydroxybutyryl-CoA epimerase: ACLISE_08970.

This pathway is Pinene, camphor and geraniol degradation - Paracoccus homiensis.
KEGG pathway phoi00907
Class: Metabolism > Metabolism of terpenoids and polyketides
